Regulon: MDP0000287350 targets (part 4 of 6)
Species: Malus domestica
Database: PlantRegMap
Method: promoter scan with the factor's binding motif, no further support

Genes with the motif in their promoter, continued:
MDP0000274606, MDP0000274614, MDP0000274668, MDP0000274670, MDP0000274685, MDP0000274714, MDP0000274766, MDP0000274774, MDP0000274797, MDP0000274831, MDP0000274850, MDP0000274864, MDP0000274920, MDP0000274925, MDP0000275061, MDP0000275084, MDP0000275090, MDP0000275102, MDP0000275151, MDP0000275155, MDP0000275177, MDP0000275252, MDP0000275302, MDP0000275397, MDP0000275407,
MDP0000275412, MDP0000275415, MDP0000275503, MDP0000275532, MDP0000275571, MDP0000275613, MDP0000275704, MDP0000275713, MDP0000275765, MDP0000275804, MDP0000275840, MDP0000275865, MDP0000275894, MDP0000275896, MDP0000275915, MDP0000275916, MDP0000275922, MDP0000275937, MDP0000275959, MDP0000275997, MDP0000276013, MDP0000276026, MDP0000276078, MDP0000276085, MDP0000276109,
MDP0000276117, MDP0000276120, MDP0000276121, MDP0000276227, MDP0000276257, MDP0000276292, MDP0000276302, MDP0000276311, MDP0000276319, MDP0000276327, MDP0000276343, MDP0000276361, MDP0000276369, MDP0000276370, MDP0000276411, MDP0000276435, MDP0000276462, MDP0000276464, MDP0000276466, MDP0000276483, MDP0000276526, MDP0000276552, MDP0000276703, MDP0000276738, MDP0000276748,
MDP0000276749, MDP0000276770, MDP0000276777, MDP0000276802, MDP0000276805, MDP0000276812, MDP0000276878, MDP0000276889, MDP0000276970, MDP0000277046, MDP0000277047, MDP0000277055, MDP0000277064, MDP0000277069, MDP0000277077, MDP0000277082, MDP0000277088, MDP0000277095, MDP0000277099, MDP0000277149, MDP0000277183, MDP0000277296, MDP0000277302, MDP0000277388, MDP0000277394,
MDP0000277409, MDP0000277499, MDP0000277527, MDP0000277557, MDP0000277584, MDP0000277643, MDP0000277672, MDP0000277688, MDP0000277694, MDP0000277759, MDP0000277822, MDP0000277827, MDP0000277829, MDP0000277889, MDP0000277957, MDP0000278078, MDP0000278100, MDP0000278185, MDP0000278196, MDP0000278218, MDP0000278219, MDP0000278224, MDP0000278230, MDP0000278259, MDP0000278275,
MDP0000278293, MDP0000278295, MDP0000278349, MDP0000278359, MDP0000278360, MDP0000278365, MDP0000278373, MDP0000278395, MDP0000278400, MDP0000278433, MDP0000278458, MDP0000278459, MDP0000278475, MDP0000278477, MDP0000278543, MDP0000278555, MDP0000278573, MDP0000278575, MDP0000278580, MDP0000278599, MDP0000278705, MDP0000278707, MDP0000278714, MDP0000278716, MDP0000278731,
MDP0000278748, MDP0000278764, MDP0000278819, MDP0000278837, MDP0000278885, MDP0000278904, MDP0000278931, MDP0000278938, MDP0000278963, MDP0000279018, MDP0000279052, MDP0000279057, MDP0000279087, MDP0000279093, MDP0000279102, MDP0000279162, MDP0000279193, MDP0000279217, MDP0000279220, MDP0000279255, MDP0000279281, MDP0000279299, MDP0000279409, MDP0000279487, MDP0000279491,
MDP0000279502, MDP0000279566, MDP0000279568, MDP0000279572, MDP0000279583, MDP0000279619, MDP0000279648, MDP0000279715, MDP0000279733, MDP0000279752, MDP0000279779, MDP0000279809, MDP0000279862, MDP0000279926, MDP0000279956, MDP0000280001, MDP0000280025, MDP0000280027, MDP0000280036, MDP0000280075, MDP0000280086, MDP0000280170, MDP0000280208, MDP0000280227, MDP0000280258,
MDP0000280298, MDP0000280299, MDP0000280307, MDP0000280348, MDP0000280385, MDP0000280415, MDP0000280416, MDP0000280421, MDP0000280468, MDP0000280469, MDP0000280476, MDP0000280505, MDP0000280526, MDP0000280551, MDP0000280559, MDP0000280567, MDP0000280591, MDP0000280609, MDP0000280612, MDP0000280698, MDP0000280700, MDP0000280794, MDP0000280835, MDP0000280855, MDP0000280877,
MDP0000280882, MDP0000280910, MDP0000280938, MDP0000281051, MDP0000281059, MDP0000281060, MDP0000281079, MDP0000281154, MDP0000281173, MDP0000281296, MDP0000281371, MDP0000281391, MDP0000281392, MDP0000281421, MDP0000281445, MDP0000281451, MDP0000281465, MDP0000281501, MDP0000281524, MDP0000281540, MDP0000281554, MDP0000281591, MDP0000281608, MDP0000281672, MDP0000281695,
MDP0000281698, MDP0000281717, MDP0000281749, MDP0000281786, MDP0000281828, MDP0000281865, MDP0000281873, MDP0000281883, MDP0000281900, MDP0000281934, MDP0000281935, MDP0000281966, MDP0000282006, MDP0000282032, MDP0000282118, MDP0000282119, MDP0000282140, MDP0000282203, MDP0000282224, MDP0000282228, MDP0000282305, MDP0000282326, MDP0000282332, MDP0000282334, MDP0000282341,
MDP0000282387, MDP0000282390, MDP0000282414, MDP0000282415, MDP0000282421, MDP0000282523, MDP0000282531, MDP0000282545, MDP0000282546, MDP0000282556, MDP0000282589, MDP0000282600, MDP0000282605, MDP0000282628, MDP0000282658, MDP0000282682, MDP0000282696, MDP0000282760, MDP0000282776, MDP0000282827, MDP0000282838, MDP0000282848, MDP0000282894, MDP0000282906, MDP0000282946,
MDP0000282976, MDP0000283028, MDP0000283032, MDP0000283038, MDP0000283058, MDP0000283081, MDP0000283089, MDP0000283097, MDP0000283106, MDP0000283129, MDP0000283158, MDP0000283292, MDP0000283297, MDP0000283359, MDP0000283400, MDP0000283427, MDP0000283457, MDP0000283466, MDP0000283500, MDP0000283548, MDP0000283595, MDP0000283613, MDP0000283672, MDP0000283675, MDP0000283684,
MDP0000283696, MDP0000283737, MDP0000283755, MDP0000283789, MDP0000283804, MDP0000283839, MDP0000283845, MDP0000283921, MDP0000283985, MDP0000284049, MDP0000284139, MDP0000284187, MDP0000284211, MDP0000284260, MDP0000284331, MDP0000284368, MDP0000284391, MDP0000284447, MDP0000284483, MDP0000284484, MDP0000284486, MDP0000284506, MDP0000284522, MDP0000284531, MDP0000284557,
MDP0000284624, MDP0000284713, MDP0000284789, MDP0000284799, MDP0000284863, MDP0000284881, MDP0000285029, MDP0000285050, MDP0000285093, MDP0000285100, MDP0000285147, MDP0000285175, MDP0000285225, MDP0000285240, MDP0000285242, MDP0000285243, MDP0000285282, MDP0000285326, MDP0000285352, MDP0000285490, MDP0000285569, MDP0000285587, MDP0000285624, MDP0000285637, MDP0000285642,
MDP0000285765, MDP0000285780, MDP0000285802, MDP0000285839, MDP0000285880, MDP0000285898, MDP0000285955, MDP0000286005, MDP0000286040, MDP0000286047, MDP0000286055, MDP0000286077, MDP0000286153, MDP0000286154, MDP0000286203, MDP0000286298, MDP0000286321, MDP0000286382, MDP0000286385, MDP0000286411, MDP0000286416, MDP0000286430, MDP0000286431, MDP0000286448, MDP0000286456,
MDP0000286465, MDP0000286466, MDP0000286528, MDP0000286554, MDP0000286576, MDP0000286578, MDP0000286646, MDP0000286665, MDP0000286682, MDP0000286700, MDP0000286774, MDP0000286791, MDP0000286807, MDP0000286811, MDP0000286821, MDP0000286850, MDP0000286851, MDP0000286854, MDP0000286927, MDP0000286930, MDP0000286931, MDP0000286933, MDP0000286939, MDP0000286949, MDP0000286961,
MDP0000286994, MDP0000287053, MDP0000287066, MDP0000287069, MDP0000287090, MDP0000287146, MDP0000287192, MDP0000287204, MDP0000287275, MDP0000287293, MDP0000287313, MDP0000287328, MDP0000287428, MDP0000287482, MDP0000287520, MDP0000287566, MDP0000287585, MDP0000287619, MDP0000287628, MDP0000287753, MDP0000287755, MDP0000287764, MDP0000287771, MDP0000287798, MDP0000287839,
MDP0000287857, MDP0000287865, MDP0000287866, MDP0000287900, MDP0000287905, MDP0000287907, MDP0000287923, MDP0000288010, MDP0000288014, MDP0000288021, MDP0000288052, MDP0000288107, MDP0000288128, MDP0000288146, MDP0000288158, MDP0000288165, MDP0000288190, MDP0000288199, MDP0000288210, MDP0000288215, MDP0000288234, MDP0000288239, MDP0000288253, MDP0000288345, MDP0000288378,
MDP0000288413, MDP0000288440, MDP0000288481, MDP0000288583, MDP0000288608, MDP0000288619, MDP0000288637, MDP0000288641, MDP0000288678, MDP0000288719, MDP0000288741, MDP0000288817, MDP0000288876, MDP0000288897, MDP0000288906, MDP0000288926, MDP0000288939, MDP0000288953, MDP0000288977, MDP0000289008, MDP0000289009, MDP0000289026, MDP0000289042, MDP0000289061, MDP0000289075,
MDP0000289093, MDP0000289204, MDP0000289236, MDP0000289294, MDP0000289324, MDP0000289337, MDP0000289377, MDP0000289383, MDP0000289424, MDP0000289429, MDP0000289437, MDP0000289460, MDP0000289488, MDP0000289511, MDP0000289556, MDP0000289625, MDP0000289642, MDP0000289761, MDP0000289769, MDP0000289901, MDP0000289918, MDP0000289923, MDP0000289955, MDP0000289982, MDP0000290004,
MDP0000290090, MDP0000290117, MDP0000290119, MDP0000290147, MDP0000290200, MDP0000290212, MDP0000290219, MDP0000290230, MDP0000290254, MDP0000290275, MDP0000290291, MDP0000290320, MDP0000290365, MDP0000290378, MDP0000290380, MDP0000290415, MDP0000290457, MDP0000290476, MDP0000290494, MDP0000290496, MDP0000290504, MDP0000290646, MDP0000290650, MDP0000290711, MDP0000290726,
MDP0000290834, MDP0000290845, MDP0000290889, MDP0000290932, MDP0000290935, MDP0000290937, MDP0000290951, MDP0000290964, MDP0000290979, MDP0000290990, MDP0000291044, MDP0000291061, MDP0000291093, MDP0000291164, MDP0000291213, MDP0000291234, MDP0000291249, MDP0000291397, MDP0000291422, MDP0000291481, MDP0000291504, MDP0000291509, MDP0000291536, MDP0000291545, MDP0000291574,
MDP0000291598, MDP0000291608, MDP0000291620, MDP0000291647, MDP0000291733, MDP0000291734, MDP0000291761, MDP0000291802, MDP0000291818, MDP0000291910, MDP0000291916, MDP0000291955, MDP0000291986, MDP0000291992, MDP0000292029, MDP0000292041, MDP0000292079, MDP0000292136, MDP0000292177, MDP0000292187, MDP0000292205, MDP0000292221, MDP0000292260, MDP0000292272, MDP0000292277,
MDP0000292315, MDP0000292343, MDP0000292349, MDP0000292369, MDP0000292435, MDP0000292449, MDP0000292462, MDP0000292484, MDP0000292490, MDP0000292492, MDP0000292494, MDP0000292529, MDP0000292604, MDP0000292667, MDP0000292676, MDP0000292682, MDP0000292743, MDP0000292844, MDP0000292846, MDP0000292888, MDP0000292892, MDP0000292896, MDP0000292904, MDP0000292917, MDP0000292999,
MDP0000293008, MDP0000293019, MDP0000293033, MDP0000293044, MDP0000293049, MDP0000293059, MDP0000293078, MDP0000293122, MDP0000293128, MDP0000293164, MDP0000293180, MDP0000293182, MDP0000293188, MDP0000293200, MDP0000293203, MDP0000293231, MDP0000293247, MDP0000293264, MDP0000293276, MDP0000293295, MDP0000293317, MDP0000293357, MDP0000293395, MDP0000293456, MDP0000293499,
MDP0000293524, MDP0000293569, MDP0000293578, MDP0000293582, MDP0000293609, MDP0000293613, MDP0000293619, MDP0000293701, MDP0000293711, MDP0000293745, MDP0000293749, MDP0000293828, MDP0000293856, MDP0000293857, MDP0000293865, MDP0000293915, MDP0000293923, MDP0000293935, MDP0000293963, MDP0000294108, MDP0000294110, MDP0000294123, MDP0000294124, MDP0000294163, MDP0000294250,
MDP0000294381, MDP0000294395, MDP0000294407, MDP0000294429, MDP0000294430, MDP0000294450, MDP0000294489, MDP0000294492, MDP0000294559, MDP0000294563, MDP0000294583, MDP0000294589, MDP0000294594, MDP0000294615, MDP0000294630, MDP0000294642, MDP0000294700, MDP0000294706, MDP0000294740, MDP0000294744, MDP0000294759, MDP0000294789, MDP0000294810, MDP0000294836, MDP0000294856,
MDP0000294894, MDP0000294915, MDP0000294970, MDP0000295058, MDP0000295063, MDP0000295064, MDP0000295072, MDP0000295074, MDP0000295088, MDP0000295137, MDP0000295145, MDP0000295171, MDP0000295195, MDP0000295223, MDP0000295227, MDP0000295258, MDP0000295277, MDP0000295297, MDP0000295325, MDP0000295340, MDP0000295386, MDP0000295390, MDP0000295441, MDP0000295442, MDP0000295443,
MDP0000295593, MDP0000295598, MDP0000295604, MDP0000295637, MDP0000295653, MDP0000295688, MDP0000295739, MDP0000295748, MDP0000295793, MDP0000295794, MDP0000295837, MDP0000295841, MDP0000295848, MDP0000295860, MDP0000295931, MDP0000295963, MDP0000295964, MDP0000295965, MDP0000295990, MDP0000296057, MDP0000296061, MDP0000296109, MDP0000296165, MDP0000296283, MDP0000296304,
MDP0000296334, MDP0000296346, MDP0000296350, MDP0000296364, MDP0000296372, MDP0000296383, MDP0000296399, MDP0000296541, MDP0000296545, MDP0000296576, MDP0000296577, MDP0000296599, MDP0000296619, MDP0000296656, MDP0000296681, MDP0000296695, MDP0000296702, MDP0000296712, MDP0000296747, MDP0000296767, MDP0000296782, MDP0000296799, MDP0000296812, MDP0000296823, MDP0000296845,
MDP0000296847, MDP0000296859, MDP0000296907, MDP0000296964, MDP0000296971, MDP0000296995, MDP0000297007, MDP0000297011, MDP0000297044, MDP0000297069, MDP0000297071, MDP0000297105, MDP0000297120, MDP0000297123, MDP0000297146, MDP0000297225, MDP0000297246, MDP0000297283, MDP0000297288, MDP0000297319, MDP0000297389, MDP0000297448, MDP0000297456, MDP0000297459, MDP0000297466,
MDP0000297521, MDP0000297529, MDP0000297534, MDP0000297541, MDP0000297552, MDP0000297585, MDP0000297586, MDP0000297587, MDP0000297622, MDP0000297634, MDP0000297641, MDP0000297702, MDP0000297705, MDP0000297745, MDP0000297753, MDP0000297771, MDP0000297818, MDP0000297820, MDP0000297821, MDP0000297834, MDP0000297875, MDP0000297900, MDP0000297928, MDP0000297929, MDP0000297962,
MDP0000298008, MDP0000298017, MDP0000298022, MDP0000298084, MDP0000298110, MDP0000298122, MDP0000298133, MDP0000298233, MDP0000298240, MDP0000298244, MDP0000298245, MDP0000298322, MDP0000298333, MDP0000298345, MDP0000298429, MDP0000298466, MDP0000298489, MDP0000298491, MDP0000298546, MDP0000298557, MDP0000298587, MDP0000298598, MDP0000298615, MDP0000298689, MDP0000298711,
MDP0000298729, MDP0000298778, MDP0000298783, MDP0000299027, MDP0000299040, MDP0000299045, MDP0000299107, MDP0000299117, MDP0000299118, MDP0000299239, MDP0000299243, MDP0000299245, MDP0000299261, MDP0000299270, MDP0000299324, MDP0000299332, MDP0000299365, MDP0000299388, MDP0000299465, MDP0000299484, MDP0000299496, MDP0000299568, MDP0000299669, MDP0000299698, MDP0000299718,
MDP0000299795, MDP0000299824, MDP0000299826, MDP0000299828, MDP0000299863, MDP0000299890, MDP0000299981, MDP0000300098, MDP0000300100, MDP0000300101, MDP0000300116, MDP0000300149, MDP0000300275, MDP0000300315, MDP0000300378, MDP0000300384, MDP0000300397, MDP0000300400, MDP0000300450, MDP0000300456, MDP0000300483, MDP0000300491, MDP0000300496, MDP0000300519, MDP0000300522,
MDP0000300532, MDP0000300617, MDP0000300648, MDP0000300658, MDP0000300667, MDP0000300669, MDP0000300726, MDP0000300751, MDP0000300808, MDP0000300854, MDP0000300953, MDP0000300955, MDP0000300987, MDP0000301020, MDP0000301056, MDP0000301101, MDP0000301135, MDP0000301139, MDP0000301177, MDP0000301199, MDP0000301243, MDP0000301254, MDP0000301382, MDP0000301405, MDP0000301407,
MDP0000301451, MDP0000301503, MDP0000301510, MDP0000301516, MDP0000301533, MDP0000301534, MDP0000301546, MDP0000301610, MDP0000301638, MDP0000301677, MDP0000301743, MDP0000301800, MDP0000301813, MDP0000301893, MDP0000301908, MDP0000301909, MDP0000301925, MDP0000301931, MDP0000301950, MDP0000301987, MDP0000302019, MDP0000302073, MDP0000302103, MDP0000302114, MDP0000302115,
MDP0000302120, MDP0000302151, MDP0000302198, MDP0000302206, MDP0000302246, MDP0000302286, MDP0000302319, MDP0000302321, MDP0000302381, MDP0000302389, MDP0000302397, MDP0000302426, MDP0000302491, MDP0000302513, MDP0000302584, MDP0000302661, MDP0000302686, MDP0000302701, MDP0000302708, MDP0000302761, MDP0000302779, MDP0000302888, MDP0000302895, MDP0000302966, MDP0000302995,
MDP0000303022, MDP0000303041, MDP0000303054, MDP0000303062, MDP0000303078, MDP0000303098, MDP0000303103, MDP0000303132, MDP0000303254, MDP0000303268, MDP0000303280, MDP0000303328, MDP0000303356, MDP0000303363, MDP0000303379, MDP0000303387, MDP0000303401, MDP0000303431, MDP0000303455, MDP0000303456, MDP0000303499, MDP0000303529, MDP0000303579, MDP0000303610, MDP0000303625,
MDP0000303627, MDP0000303642, MDP0000303693, MDP0000303694, MDP0000303732, MDP0000303736, MDP0000303737, MDP0000303745, MDP0000303749, MDP0000303750, MDP0000303763, MDP0000303816, MDP0000303971, MDP0000304061, MDP0000304113, MDP0000304114, MDP0000304215, MDP0000304216, MDP0000304231, MDP0000304285, MDP0000304346, MDP0000304352, MDP0000304455, MDP0000304468, MDP0000304469,
MDP0000304472, MDP0000304488, MDP0000304527, MDP0000304528, MDP0000304544, MDP0000304632, MDP0000304659, MDP0000304668, MDP0000304729, MDP0000304771, MDP0000304784, MDP0000304795, MDP0000304843, MDP0000304867, MDP0000304929, MDP0000304937, MDP0000304954, MDP0000304956, MDP0000305017, MDP0000305034, MDP0000305094, MDP0000305249, MDP0000305285, MDP0000305338, MDP0000305352,
MDP0000305371, MDP0000305427, MDP0000305440, MDP0000305441, MDP0000305478, MDP0000305536, MDP0000305544, MDP0000305545, MDP0000305558, MDP0000305676, MDP0000305689, MDP0000305695, MDP0000305723, MDP0000305772, MDP0000305793, MDP0000305810, MDP0000305859, MDP0000305861, MDP0000305874, MDP0000305986, MDP0000305994, MDP0000306021, MDP0000306035, MDP0000306169, MDP0000306185,
MDP0000306278, MDP0000306344, MDP0000306394, MDP0000306426, MDP0000306427, MDP0000306441, MDP0000306498, MDP0000306517, MDP0000306578, MDP0000306580, MDP0000306619, MDP0000306626, MDP0000306640, MDP0000306656, MDP0000306672, MDP0000306673, MDP0000306684, MDP0000306700, MDP0000306730, MDP0000306733, MDP0000306760, MDP0000306769, MDP0000306773, MDP0000306801, MDP0000306808,
MDP0000306837, MDP0000306852, MDP0000306870, MDP0000306900, MDP0000306913, MDP0000306931, MDP0000306976, MDP0000306980, MDP0000306990, MDP0000307103, MDP0000307117, MDP0000307124, MDP0000307175, MDP0000307178, MDP0000307243, MDP0000307288, MDP0000307308, MDP0000307319, MDP0000307442, MDP0000307451, MDP0000307465, MDP0000307540, MDP0000307569, MDP0000307634, MDP0000307680,
MDP0000307703, MDP0000307780, MDP0000307798, MDP0000307809, MDP0000307833, MDP0000307853, MDP0000307854, MDP0000307927, MDP0000307944, MDP0000307957, MDP0000307975, MDP0000308025, MDP0000308048, MDP0000308069, MDP0000308076, MDP0000308148, MDP0000308157, MDP0000308165, MDP0000308191, MDP0000308194, MDP0000308201, MDP0000308219, MDP0000308222, MDP0000308304, MDP0000308403,
MDP0000308523, MDP0000308536, MDP0000308565, MDP0000308617, MDP0000308678, MDP0000308706, MDP0000308736, MDP0000308750, MDP0000308753, MDP0000308790, MDP0000308806, MDP0000308878, MDP0000308924, MDP0000308925, MDP0000308938, MDP0000309026, MDP0000309136, MDP0000309160, MDP0000309164, MDP0000309192, MDP0000309194, MDP0000309212, MDP0000309239, MDP0000309268, MDP0000309279,
MDP0000309283, MDP0000309291, MDP0000309369, MDP0000309372, MDP0000309410, MDP0000309461, MDP0000309476, MDP0000309526, MDP0000309530, MDP0000309547, MDP0000309555, MDP0000309565, MDP0000309644, MDP0000309667, MDP0000309670, MDP0000309677, MDP0000309735, MDP0000309749, MDP0000309772, MDP0000309776, MDP0000309881, MDP0000309902, MDP0000309903, MDP0000309925, MDP0000309940,
MDP0000309960, MDP0000309999, MDP0000310012, MDP0000310021, MDP0000310038, MDP0000310076, MDP0000310109, MDP0000310179, MDP0000310180, MDP0000310249, MDP0000310250, MDP0000310271, MDP0000310289, MDP0000310338, MDP0000310356, MDP0000310374, MDP0000310375, MDP0000310376, MDP0000310392, MDP0000310430, MDP0000310452, MDP0000310513, MDP0000310520, MDP0000310561, MDP0000310598,
MDP0000310615, MDP0000310619, MDP0000310621, MDP0000310638, MDP0000310682, MDP0000310751, MDP0000310803, MDP0000310811, MDP0000310826, MDP0000310842, MDP0000310867, MDP0000310875, MDP0000310904, MDP0000310940, MDP0000310945, MDP0000310946, MDP0000311033, MDP0000311043, MDP0000311052, MDP0000311067, MDP0000311133, MDP0000311184, MDP0000311253, MDP0000311255, MDP0000311284,
MDP0000311287, MDP0000311294, MDP0000311297, MDP0000311320, MDP0000311339, MDP0000311341, MDP0000311381, MDP0000311434, MDP0000311435, MDP0000311495, MDP0000311497, MDP0000311532, MDP0000311558, MDP0000311594, MDP0000311632, MDP0000311698, MDP0000311705, MDP0000311776, MDP0000311848, MDP0000311856, MDP0000311865, MDP0000311868, MDP0000311888, MDP0000311911, MDP0000311914,
MDP0000311929, MDP0000311934, MDP0000311938, MDP0000311950, MDP0000311951, MDP0000311964, MDP0000311974, MDP0000312014, MDP0000312016, MDP0000312017, MDP0000312022, MDP0000312032, MDP0000312054, MDP0000312058, MDP0000312093, MDP0000312112, MDP0000312131, MDP0000312132, MDP0000312158, MDP0000312162, MDP0000312220, MDP0000312266, MDP0000312273, MDP0000312328, MDP0000312335,
MDP0000312415, MDP0000312417, MDP0000312471, MDP0000312519, MDP0000312563, MDP0000312565, MDP0000312567, MDP0000312578, MDP0000312604, MDP0000312618, MDP0000312626, MDP0000312701, MDP0000312748, MDP0000312751, MDP0000312767, MDP0000312778, MDP0000312812, MDP0000312875, MDP0000312887, MDP0000312896, MDP0000312928, MDP0000312936, MDP0000312973, MDP0000313042, MDP0000313051,
MDP0000313066, MDP0000313133, MDP0000313171, MDP0000313179, MDP0000313192, MDP0000313221, MDP0000313224, MDP0000313248, MDP0000313254, MDP0000313267, MDP0000313305, MDP0000313374, MDP0000313435, MDP0000313439, MDP0000313506, MDP0000313526, MDP0000313537, MDP0000313559, MDP0000313575, MDP0000313602, MDP0000313605, MDP0000313615, MDP0000313619, MDP0000313727, MDP0000313729,
MDP0000313744, MDP0000313776, MDP0000313787, MDP0000313816, MDP0000313843, MDP0000313850, MDP0000313865, MDP0000313875, MDP0000313897, MDP0000313925, MDP0000313956, MDP0000313984, MDP0000314008, MDP0000314009, MDP0000314031, MDP0000314074, MDP0000314076, MDP0000314116, MDP0000314127, MDP0000314156, MDP0000314158, MDP0000314197, MDP0000314223, MDP0000314267, MDP0000314313,
MDP0000314364, MDP0000314365, MDP0000314369, MDP0000314397, MDP0000314441, MDP0000314451, MDP0000314465, MDP0000314518, MDP0000314547, MDP0000314562, MDP0000314575, MDP0000314578, MDP0000314606, MDP0000314620, MDP0000314646, MDP0000314667, MDP0000314716, MDP0000314726, MDP0000314729, MDP0000314739, MDP0000314776, MDP0000314786, MDP0000314792, MDP0000314797, MDP0000314811,
MDP0000314836, MDP0000314851, MDP0000314866, MDP0000314916, MDP0000314917, MDP0000314921, MDP0000314927, MDP0000314954, MDP0000314980, MDP0000314992, MDP0000315037, MDP0000315078, MDP0000315082, MDP0000315100, MDP0000315172, MDP0000315175, MDP0000315182, MDP0000315192, MDP0000315197, MDP0000315206, MDP0000315259, MDP0000315280, MDP0000315289, MDP0000315335, MDP0000315338,
MDP0000315354, MDP0000315361, MDP0000315402, MDP0000315404, MDP0000315417, MDP0000315466, MDP0000315469, MDP0000315537, MDP0000315574, MDP0000315650, MDP0000315677, MDP0000315678, MDP0000315705, MDP0000315706, MDP0000315733, MDP0000315759, MDP0000315831, MDP0000315865, MDP0000315895, MDP0000315900, MDP0000316000, MDP0000316002, MDP0000316014, MDP0000316035, MDP0000316085,
MDP0000316100, MDP0000316135, MDP0000316151, MDP0000316192, MDP0000316218, MDP0000316238, MDP0000316239, MDP0000316334, MDP0000316345, MDP0000316379, MDP0000316397, MDP0000316452, MDP0000316584, MDP0000316586, MDP0000316587, MDP0000316599, MDP0000316633, MDP0000316658, MDP0000316680, MDP0000316685, MDP0000316781, MDP0000316814, MDP0000316839, MDP0000316867, MDP0000316919,
MDP0000317002, MDP0000317007, MDP0000317078, MDP0000317079, MDP0000317104, MDP0000317227, MDP0000317242, MDP0000317288, MDP0000317298, MDP0000317313, MDP0000317400, MDP0000317523, MDP0000317572, MDP0000317594, MDP0000317599, MDP0000317621, MDP0000317624, MDP0000317660, MDP0000317667, MDP0000317681, MDP0000317708, MDP0000317901, MDP0000317920, MDP0000317931, MDP0000317932,
MDP0000317971, MDP0000317977, MDP0000318032, MDP0000318073, MDP0000318130, MDP0000318233, MDP0000318244, MDP0000318245, MDP0000318252, MDP0000318276, MDP0000318284, MDP0000318316, MDP0000318348, MDP0000318443, MDP0000318535, MDP0000318546, MDP0000318553, MDP0000318603, MDP0000318621, MDP0000318625, MDP0000318683, MDP0000318730, MDP0000318809, MDP0000318860, MDP0000318876,
MDP0000318887, MDP0000318891, MDP0000318900, MDP0000318969, MDP0000318977, MDP0000318998, MDP0000319067, MDP0000319079, MDP0000319107, MDP0000319119, MDP0000319147, MDP0000319154, MDP0000319167, MDP0000319175, MDP0000319184, MDP0000319195, MDP0000319225, MDP0000319235, MDP0000319263, MDP0000319264, MDP0000319279, MDP0000319331, MDP0000319338, MDP0000319342, MDP0000319377,
MDP0000319392, MDP0000319396, MDP0000319412, MDP0000319418, MDP0000319433, MDP0000319434, MDP0000319444, MDP0000319456, MDP0000319457, MDP0000319512, MDP0000319518, MDP0000319553, MDP0000319574, MDP0000319596, MDP0000319601, MDP0000319618, MDP0000319624, MDP0000319636, MDP0000319645, MDP0000319659, MDP0000319660, MDP0000319661, MDP0000319669, MDP0000319693, MDP0000319700,
MDP0000319708, MDP0000319753, MDP0000319763, MDP0000319775, MDP0000319776, MDP0000319853, MDP0000319871, MDP0000319874, MDP0000319909, MDP0000319911, MDP0000319912, MDP0000319920, MDP0000319956, MDP0000319957, MDP0000319960, MDP0000319973, MDP0000320006, MDP0000320017, MDP0000320033, MDP0000320055, MDP0000320059, MDP0000320110, MDP0000320124, MDP0000320140, MDP0000320149,
MDP0000320163, MDP0000320196, MDP0000320212, MDP0000320213, MDP0000320233, MDP0000320276, MDP0000320310, MDP0000320319, MDP0000320408, MDP0000320419, MDP0000320429, MDP0000320460, MDP0000320462, MDP0000320463, MDP0000320465, MDP0000320467, MDP0000320471, MDP0000320477, MDP0000320496, MDP0000320511, MDP0000320534, MDP0000320551, MDP0000320576, MDP0000320600, MDP0000320612,
MDP0000320614, MDP0000320615, MDP0000320625, MDP0000320628, MDP0000320645, MDP0000320684, MDP0000320690, MDP0000320707, MDP0000320714, MDP0000320718, MDP0000320719, MDP0000320742, MDP0000320747, MDP0000320795, MDP0000320796, MDP0000320797, MDP0000320805, MDP0000320818, MDP0000320862, MDP0000320870, MDP0000320888, MDP0000320892, MDP0000320910, MDP0000320945, MDP0000320946,
MDP0000320961, MDP0000320994, MDP0000321007, MDP0000321023, MDP0000321062, MDP0000321072, MDP0000321077, MDP0000321078, MDP0000321091, MDP0000321191, MDP0000321223, MDP0000321249, MDP0000321308, MDP0000321320, MDP0000321341, MDP0000321387, MDP0000321404, MDP0000321414, MDP0000321445, MDP0000321447, MDP0000321476, MDP0000321493, MDP0000321496, MDP0000321512, MDP0000321541,
MDP0000321548, MDP0000321558, MDP0000321593, MDP0000321641, MDP0000321670, MDP0000321680, MDP0000321713, MDP0000321735, MDP0000321763, MDP0000321770, MDP0000321774, MDP0000321776, MDP0000321850, MDP0000321866, MDP0000321870, MDP0000321879, MDP0000321880, MDP0000321938, MDP0000321945, MDP0000321952, MDP0000321967, MDP0000321984, MDP0000321985, MDP0000322053, MDP0000322057,
MDP0000322060, MDP0000322133, MDP0000322139, MDP0000322149, MDP0000322202, MDP0000322228, MDP0000322245, MDP0000322264, MDP0000322282, MDP0000322303, MDP0000322329, MDP0000322330, MDP0000322348, MDP0000322413, MDP0000322419, MDP0000322436, MDP0000322479, MDP0000322494, MDP0000322496, MDP0000322497, MDP0000322504, MDP0000322550, MDP0000322590, MDP0000322619, MDP0000322627,
MDP0000322637, MDP0000322685, MDP0000322698, MDP0000323047, MDP0000323050, MDP0000323076, MDP0000323106, MDP0000323356, MDP0000323635, MDP0000323668, MDP0000323854, MDP0000323946, MDP0000324381, MDP0000324434, MDP0000324604, MDP0000324831, MDP0000324894, MDP0000324910, MDP0000325082, MDP0000325346, MDP0000325364, MDP0000325406, MDP0000325409, MDP0000325411, MDP0000325473
